Gut microbiome atlas model msp_0453: C5-Branched dibasic acid metabolism
Organism: unclassified Clostridiales 5 (metagenomic species pangenome msp_0453)
3 reactions.
The model file names no subsystems; reactions are grouped by the subsystem or pathway that their identifiers have in BiGG, VMH, KEGG or MetaCyc, so a group may be only a fragment of its pathway.

1. L-threo-3-Methylaspartate carboxy-aminomethylmutase (rxn00195), EC 5.4.99.1
   L-threo-3-Methylaspartate <=> L-Glutamate  (cytosol)

2. Itaconate:CoA ligase (ADP-forming) (rxn01731), EC 6.2.1.5
   ATP + CoA + Itaconate <=> ADP + Phosphate + Itaconyl-CoA  (cytosol)

3. L-threo-3-Methylaspartate ammonia-lyase (rxn02625), EC 4.3.1.2
   L-threo-3-Methylaspartate <=> NH3 + Mesaconate  (cytosol)